A KEGG organism pathway
Organism: Tremella mesenterica (Eukaryotes > Fungi > Basidiomycetes > Tremellomycetes)
Projected from a reference pathway through KEGG orthologs, so not all of it need apply to this organism.

[Reaction sequence 1]
1. L-Ornithine <=> L-Glutamate 5-semialdehyde. L-Ornithine + 2-Oxoglutarate <=> L-Glutamate 5-semialdehyde + L-Glutamate (R00667, EC 2.6.1.13). Catalysed by ornithine--oxo-acid transaminase: TREMEDRAFT_29003.
2. L-Glutamate 5-semialdehyde <=> (S)-1-Pyrroline-5-carboxylate. L-Glutamate 5-semialdehyde <=> (S)-1-Pyrroline-5-carboxylate + H2O (R03314). Non-enzymatic.
3. (S)-1-Pyrroline-5-carboxylate <=> L-Proline. L-Proline + NAD+ <=> (S)-1-Pyrroline-5-carboxylate + NADH + H+ (R01248, EC 1.5.1.2). Catalysed by pyrroline-5-carboxylate reductase: TREMEDRAFT_70417. Alternatively: L-Proline + NADP+ <=> (S)-1-Pyrroline-5-carboxylate + NADPH + H+ (R01251, EC 1.5.1.2). Catalysed by pyrroline-5-carboxylate reductase: TREMEDRAFT_70417.
4. L-Proline => (S)-1-Pyrroline-5-carboxylate. L-Proline + Quinone <=> (S)-1-Pyrroline-5-carboxylate + Hydroquinone (R01253, EC 1.5.5.2). Catalysed by proline dehydrogenase: TREMEDRAFT_33897.

[Reaction sequence 2]
1. L-Glutamate => L-Glutamyl 5-phosphate. ATP + L-Glutamate <=> ADP + L-Glutamyl 5-phosphate (R00239, EC 2.7.2.11). Catalysed by glutamate 5-kinase: TREMEDRAFT_71742.
2. L-Glutamyl 5-phosphate => L-Glutamate 5-semialdehyde. L-Glutamate 5-semialdehyde + Orthophosphate + NADP+ <=> L-Glutamyl 5-phosphate + NADPH + H+ (R03313, EC 1.2.1.41). Catalysed by glutamate-5-semialdehyde dehydrogenase: TREMEDRAFT_42828.
3. L-Glutamate 5-semialdehyde <=> (S)-1-Pyrroline-5-carboxylate. L-Glutamate 5-semialdehyde <=> (S)-1-Pyrroline-5-carboxylate + H2O (R03314). Non-enzymatic.
4. (S)-1-Pyrroline-5-carboxylate <=> L-Proline. Reaction R01251 (TREMEDRAFT_70417), as in step 3 of reaction sequence 1.

[Reaction sequence 3]
1. L-Arginine => L-Ornithine. L-Arginine + H2O <=> L-Ornithine + Urea (R00551, EC 3.5.3.1). Catalysed by arginase: TREMEDRAFT_44779.
2. L-Ornithine => Putrescine. L-Ornithine <=> Putrescine + CO2 (R00670, EC 4.1.1.17). Catalysed by ornithine decarboxylase: TREMEDRAFT_39163.

[Further reactions]
S-Adenosyl-L-methionine => S-Adenosylmethioninamine. S-Adenosyl-L-methionine + H+ <=> S-Adenosylmethioninamine + CO2 (R00178, EC 4.1.1.50). Catalysed by S-adenosylmethionine decarboxylase: TREMEDRAFT_38450.
S-Adenosylmethioninamine + Putrescine => Spermidine. S-Adenosylmethioninamine + Putrescine <=> 5'-Methylthioadenosine + Spermidine (R01920, EC 2.5.1.16). Catalysed by spermidine synthase / saccharopine dehydrogenase (NADP+, L-glutamate-forming): TREMEDRAFT_74272.
N4-Acetylaminobutanal => 4-Acetamidobutanoate. N4-Acetylaminobutanal + NAD+ + H2O <=> 4-Acetamidobutanoate + NADH + H+ (R05050, EC 1.2.1.3). Catalysed by aldehyde dehydrogenase (NAD+): TREMEDRAFT_34131, TREMEDRAFT_64862, TREMEDRAFT_68634; aldehyde dehydrogenase family 7 member A1: TREMEDRAFT_61600.
L-Glutamate 5-semialdehyde => L-Glutamate. L-Glutamate 5-semialdehyde + NADP+ + H2O <=> L-Glutamate + NADPH + H+ (R13148, EC 1.2.1.88). Catalysed by 1-pyrroline-5-carboxylate dehydrogenase: TREMEDRAFT_72509.
4-Guanidinobutanamide => 4-Guanidinobutanoate. 4-Guanidinobutanamide + H2O <=> 4-Guanidinobutanoate + Ammonia (R03180, EC 3.5.1.4). Catalysed by amidase: TREMEDRAFT_34482, TREMEDRAFT_67366, TREMEDRAFT_70373.
4-Aminobutyraldehyde => 4-Aminobutanoate. 4-Aminobutyraldehyde + NADP+ + H2O <=> 4-Aminobutanoate + NADPH + H+ (R01986, EC 1.2.1.3). Catalysed by aldehyde dehydrogenase (NAD+): TREMEDRAFT_34131, TREMEDRAFT_64862, TREMEDRAFT_68634; aldehyde dehydrogenase family 7 member A1: TREMEDRAFT_61600.
4-Aminobutyraldehyde => 4-Aminobutanoate. 4-Aminobutyraldehyde + NAD+ + H2O <=> 4-Aminobutanoate + NADH + H+ (R02549, EC 1.2.1.3). Catalysed by aldehyde dehydrogenase (NAD+): TREMEDRAFT_34131, TREMEDRAFT_64862, TREMEDRAFT_68634; aldehyde dehydrogenase family 7 member A1: TREMEDRAFT_61600.
L-Glutamate 5-semialdehyde => L-Glutamate. L-Glutamate 5-semialdehyde + NAD+ + H2O <=> L-Glutamate + NADH + H+ (R00245, EC 1.2.1.88). Catalysed by 1-pyrroline-5-carboxylate dehydrogenase: TREMEDRAFT_72509.
(S)-1-Pyrroline-5-carboxylate => L-Glutamate. (S)-1-Pyrroline-5-carboxylate + NAD+ + 2 H2O <=> L-Glutamate + NADH + H+ (R00707, EC 1.2.1.88). Catalysed by 1-pyrroline-5-carboxylate dehydrogenase: TREMEDRAFT_72509.
L-1-Pyrroline-3-hydroxy-5-carboxylate => Hydroxyproline. Hydroxyproline + NAD+ <=> L-1-Pyrroline-3-hydroxy-5-carboxylate + NADH + H+ (R03291, EC 1.5.1.2). Catalysed by pyrroline-5-carboxylate reductase: TREMEDRAFT_70417.
L-1-Pyrroline-3-hydroxy-5-carboxylate => Hydroxyproline. Hydroxyproline + NADP+ <=> L-1-Pyrroline-3-hydroxy-5-carboxylate + NADPH + H+ (R03293, EC 1.5.1.2). Catalysed by pyrroline-5-carboxylate reductase: TREMEDRAFT_70417.
L-4-Hydroxyglutamate semialdehyde => L-erythro-4-Hydroxyglutamate. L-erythro-4-Hydroxyglutamate + NADH + H+ <=> L-4-Hydroxyglutamate semialdehyde + NAD+ + H2O (R05051, EC 1.2.1.88). Catalysed by 1-pyrroline-5-carboxylate dehydrogenase: TREMEDRAFT_72509.
L-erythro-4-Hydroxyglutamate => (4R)-4-Hydroxy-2-oxoglutarate. L-erythro-4-Hydroxyglutamate + 2-Oxoglutarate <=> (4R)-4-Hydroxy-2-oxoglutarate + L-Glutamate (R05052, EC 2.6.1.1). Catalysed by aspartate aminotransferase, mitochondrial: TREMEDRAFT_43904, TREMEDRAFT_68635.
(4R)-4-Hydroxy-2-oxoglutarate => Glyoxylate + Pyruvate. (4R)-4-Hydroxy-2-oxoglutarate <=> Pyruvate + Glyoxylate (R00471, EC 4.1.3.16). Catalysed by 4-hydroxy-2-oxoglutarate aldolase: TREMEDRAFT_70222.
L-1-Pyrroline-3-hydroxy-5-carboxylate => L-erythro-4-Hydroxyglutamate. L-1-Pyrroline-3-hydroxy-5-carboxylate + NAD+ + 2 H2O <=> L-erythro-4-Hydroxyglutamate + NADH + H+ (R04444, EC 1.2.1.88). Catalysed by 1-pyrroline-5-carboxylate dehydrogenase: TREMEDRAFT_72509.
L-1-Pyrroline-3-hydroxy-5-carboxylate => L-erythro-4-Hydroxyglutamate. L-1-Pyrroline-3-hydroxy-5-carboxylate + NADP+ + 2 H2O <=> L-erythro-4-Hydroxyglutamate + NADPH + H+ (R04445, EC 1.2.1.88). Catalysed by 1-pyrroline-5-carboxylate dehydrogenase: TREMEDRAFT_72509.
D-Proline => 1-Pyrroline-2-carboxylate. D-Proline + Oxygen <=> 1-Pyrroline-2-carboxylate + Hydrogen peroxide (R02894, EC 1.4.3.3). Catalysed by D-amino-acid oxidase: TREMEDRAFT_66830.

The pathway described above: Arginine and proline metabolism - Tremella mesenterica
KEGG pathway tms00330
Class: Metabolism > Amino acid metabolism

[Modules complete in this genome]
Polyamine biosynthesis, arginine => ornithine => putrescine (M00134)
Proline biosynthesis, glutamate => proline (M00015)
Proline degradation, proline => glutamate (M00970)
Proline metabolism (M00972)
